# Vitamin B6 metabolism - Desulfoluna limicola
KEGG pathway dek00750
Organism: Desulfoluna limicola (Prokaryotes > Bacteria > Thermodesulfobacteriota > Desulfoluna)
Projected from a reference pathway through KEGG orthologs, so not all of it need apply to this organism.
Class: Metabolism > Metabolism of cofactors and vitamins

Pyridoxal phosphate biosynthesis, erythrose-4P => pyridoxal-P (module M00124, partly present):
1. D-Erythrose 4-phosphate <=> 4-Phospho-D-erythronate. D-Erythrose 4-phosphate + NAD+ + H2O <=> 4-Phospho-D-erythronate + NADH + H+ (R01825, EC 1.2.1.72). Catalysed by D-erythrose 4-phosphate dehydrogenase: epd (DSLASN_05780).
2. 4-Phospho-D-erythronate <=> 2-Oxo-3-hydroxy-4-phosphobutanoate. Reaction R04210. No gene is listed for this step.
3. 2-Oxo-3-hydroxy-4-phosphobutanoate <=> O-Phospho-4-hydroxy-L-threonine. O-Phospho-4-hydroxy-L-threonine + 2-Oxoglutarate <=> 2-Oxo-3-hydroxy-4-phosphobutanoate + L-Glutamate (R05085, EC 2.6.1.52). Catalysed by phosphoserine aminotransferase: serC (DSLASN_32890).
4. O-Phospho-4-hydroxy-L-threonine => 2-Amino-3-oxo-4-phosphonooxybutyrate. O-Phospho-4-hydroxy-L-threonine + NAD+ <=> 2-Amino-3-oxo-4-phosphonooxybutyrate + NADH + H+ (R05681, EC 1.1.1.262). Catalysed by 4-hydroxythreonine-4-phosphate dehydrogenase: pdxA (DSLASN_49830).
5. 2-Amino-3-oxo-4-phosphonooxybutyrate => 3-Amino-2-oxopropyl phosphate. 2-Amino-3-oxo-4-phosphonooxybutyrate <=> 3-Amino-2-oxopropyl phosphate + CO2 (R07406, EC 1.1.1.262). Catalysed by 4-hydroxythreonine-4-phosphate dehydrogenase: pdxA.
6. 3-Amino-2-oxopropyl phosphate => Pyridoxine phosphate. 3-Amino-2-oxopropyl phosphate + 1-Deoxy-D-xylulose 5-phosphate <=> Pyridoxine phosphate + Orthophosphate + 2 H2O (R05838, EC 2.6.99.2). Catalysed by pyridoxine 5-phosphate synthase: pdxJ (DSLASN_39660).
7. Pyridoxine phosphate => Pyridoxal phosphate. Reaction R00278. No gene is listed for this step.

Further reactions:
- O-Phospho-4-hydroxy-L-threonine => 4-Hydroxy-L-threonine. O-Phospho-4-hydroxy-L-threonine + H2O <=> 4-Hydroxy-L-threonine + Orthophosphate (R05086, EC 4.2.3.1). Catalysed by threonine synthase: DSLASN_34370, thrC (DSLASN_35000).
